A KEGG organism pathway
Organism: Streptococcus cristatus (Prokaryotes > Bacteria > Bacilli > Streptococcus)
Derived from the reference map by orthology, which does not show that the pathway is active here.

[Reactions]
  3-Oxohexanoyl-CoA <=> Butanoyl-CoA + Acetyl-CoA. Acetyl-CoA + Butanoyl-CoA <=> CoA + 3-Oxohexanoyl-CoA (R01177, EC 2.3.1.9). Catalysed by acetyl-CoA C-acetyltransferase: I872_04625.
  Acetoacetyl-CoA <=> Acetyl-CoA. 2 Acetyl-CoA <=> CoA + Acetoacetyl-CoA (R00238, EC 2.3.1.9). Catalysed by acetyl-CoA C-acetyltransferase: I872_04625.
  Glutaryl-CoA => Crotonoyl-CoA. Glutaryl-CoA + FAD <=> FADH2 + Crotonoyl-CoA + CO2 (R02487, EC 1.3.8.6). Catalysed by glutaryl-CoA dehydrogenase: I872_04635.
  Primary alcohol <=> Aldehyde. Primary alcohol + NAD+ <=> Aldehyde + NADH + H+ (R00623, EC 1.1.1.1). Catalysed by acetaldehyde dehydrogenase / alcohol dehydrogenase: I872_00255.

Name of this pathway: Fatty acid degradation - Streptococcus cristatus
KEGG pathway soi00071
Class: Metabolism > Lipid metabolism
